Pathway: Efferocytosis - Azotobacter vinelandii DJ
KEGG pathway avn04148
Organism: Azotobacter vinelandii DJ (Prokaryotes > Bacteria > other Gammaproteobacteria > Azotobacter)
Derived from the reference map by orthology, which does not show that the pathway is active here.
Class: Cellular Processes > Transport and catabolism

## Genes
- speC (Avin_12320): Ornithine decarboxylase [K01581; EC 4.1.1.17]
- petA (Avin_13060): ubiquinol-cytochrome c reductase, iron-sulfur subunit [K00411; EC 7.1.1.8]
